Organism: Mus musculus (translated from human by orthology)

Regulation collected from pathway and interaction resources:
1. Chek1 (Serine/threonine-protein kinase Chk1) inhibits (majority of sources) or activates [this gene product] [HPRD, HPRD-phos, PhosphoPoint, PhosphoSite, SIGNOR, SPIKE, Wang, iPTMnet, phosphoELM; PMID 12660173, 12955071, 18669648, 20068231, 18159951, 24376897, 20068082]
2. Foxp3 (Forkhead box protein P3) regulates transcription of [this gene product] [HTRIdb; PMID 20554955]
3. Phosphorylation at Ser679 by Chek1 [PhosphoSite]
4. Phosphorylation at Ser743 by Chek1 [HPRD, KEA, PhosphoSite, SIGNOR, phosphoELM; PMID 12660173, 12955071, 18669648, 20068231]
5. Binding partners, no direction known: Dynll2 [HINT, HuRI, IntAct; PMID 32707033, 33961781, 35271311, 32296183]; Ptpn11 [HINT, HuRI; PMID 27229929]; [this gene product] [BioGRID, HINT, HPRD; PMID 12955071, 10523312, 16189514]; Ywhae [SPIKE; PMID 20936779]

Target: Tlk1
Identifier: Q8C0V0
Protein name: Serine/threonine-protein kinase tousled-like 1